Organism: Pacificibacter maritimus. Proteins placed by automatic annotation (unreviewed entries).

Member: 4-hydroxybenzoate polyprenyltransferase (EC 2.5.1.39). Genes: ubiA (EDD53_1984, A0A3N4V033)
  all-trans-octaprenyl diphosphate + 4-hydroxybenzoate = 4-hydroxy-3-(all-trans-octaprenyl)benzoate + diphosphate [RHEA:27782]
Member: 2-methoxy-6-polyprenyl-1,4-benzoquinol methylase (EC 2.1.1.201); demethylmenaquinone methyltransferase (EC 2.1.1.163). Genes: ubiE (EDD53_2405, A0A3N4U8H0)
  a 2-methoxy-6-(all-trans-polyprenyl)benzene-1,4-diol + S-adenosyl-L-methionine = a 5-methoxy-2-methyl-3-(all-trans-polyprenyl)benzene-1,4-diol + S-adenosyl-L-homocysteine + H(+) [RHEA:28286]
  a 2-demethylmenaquinol + S-adenosyl-L-methionine = a menaquinol + S-adenosyl-L-homocysteine + H(+) [RHEA:42640]
Member: 3-demethylubiquinol 3-O-methyltransferase (EC 2.1.1.64); 2-polyprenyl-6-hydroxyphenol methylase (EC 2.1.1.222). Genes: ubiG (EDD53_2445, A0A3N4U8K9)
  a 3-demethylubiquinol + S-adenosyl-L-methionine = a ubiquinol + S-adenosyl-L-homocysteine + H(+) [RHEA:44380]
  a 3-(all-trans-polyprenyl)benzene-1,2-diol + S-adenosyl-L-methionine = a 2-methoxy-6-(all-trans-polyprenyl)phenol + S-adenosyl-L-homocysteine + H(+) [RHEA:31411]
Other members. Genes: EDD53_2404 (A0A3N4UVB4), EDD53_2618 (A0A3N4UVW8), EDD53_1034 (A0A3N4UWG8)

Pathway: ubiquinone biosynthesis (cofactor biosynthesis) in Pacificibacter maritimus.
